Entner-Doudoroff pathway in Puniceibacterium antarcticum

Class: Carbohydrate metabolism. Proteins placed by automatic annotation (unreviewed entries).

Member: phosphogluconate dehydratase (EC 4.2.1.12). Genes: edd (P775_26535, A0A2G8R021)
  6-phospho-D-gluconate = 2-dehydro-3-deoxy-6-phospho-D-gluconate + H2O [RHEA:17277]
